Organism: Trochodendron aralioides
Source: MapMan bin assignment (PLAZA 5.0)

Genes assigned to this bin (10):
TAR112G0001, TAR375G0059, TAR375G0400, TAR376G0554, TAR376G0910, TAR381G0079, TAR383G0205, TAR383G0931, TAR626G0237, TAR629G3042

MapMan bin: Solute transport > channels > mechanosensitive ion channel (MSL)
Identifier: 24.3.5
Parent bin: Solute transport > channels
